Lysine degradation - Comamonas flocculans
KEGG pathway cof00310
Organism: Comamonas flocculans (Prokaryotes > Bacteria > Betaproteobacteria > Comamonas)
Genes are placed on KEGG's reference pathway by orthology. The organism may not use every step.
Class: Metabolism > Amino acid metabolism

[Reactions]
  5-Oxopentanoate <=> Glutarate. 5-Oxopentanoate + NAD+ + H2O <=> Glutarate + NADH + H+ (R02401, EC 1.2.1.20). Catalysed by succinate-semialdehyde dehydrogenase / glutarate-semialdehyde dehydrogenase: FOZ74_10640, FOZ74_10730.
  Glutarate => Glutaryl-CoA. Glutarate + Succinyl-CoA <=> Glutaryl-CoA + Succinate (R13035, EC 2.8.3.-). Catalysed by glutaryl-CoA transferase: FOZ74_00015.
  Glutaryl-CoA => Crotonoyl-CoA. Glutaryl-CoA + Electron-transferring flavoprotein <=> Crotonoyl-CoA + Reduced electron-transferring flavoprotein + CO2 (R02488, EC 1.3.8.6). Catalysed by glutaryl-CoA dehydrogenase: FOZ74_00665.
  Crotonoyl-CoA => (S)-3-Hydroxybutanoyl-CoA. (S)-3-Hydroxybutanoyl-CoA <=> Crotonoyl-CoA + H2O (R03026, EC 4.2.1.17). Catalysed by enoyl-CoA hydratase: FOZ74_04650; 3-hydroxyacyl-CoA dehydrogenase / enoyl-CoA hydratase / 3-hydroxybutyryl-CoA epimerase: FOZ74_09840.
  (S)-3-Hydroxybutanoyl-CoA <=> Acetoacetyl-CoA. (S)-3-Hydroxybutanoyl-CoA + NAD+ <=> Acetoacetyl-CoA + NADH + H+ (R01975, EC 1.1.1.35). Catalysed by 3-hydroxyacyl-CoA dehydrogenase / enoyl-CoA hydratase / 3-hydroxybutyryl-CoA epimerase: FOZ74_09840.
  Acetoacetyl-CoA => Acetyl-CoA. 2 Acetyl-CoA <=> CoA + Acetoacetyl-CoA (R00238, EC 2.3.1.9). Catalysed by acetyl-CoA C-acetyltransferase: FOZ74_04830, FOZ74_07490, FOZ74_09845, FOZ74_14675.
  Delta1-Piperideine-2-carboxylate => L-Pipecolate. L-Pipecolate + NADP+ <=> Delta1-Piperideine-2-carboxylate + NADPH + H+ (R02203, EC 1.5.1.1). Catalysed by 1-piperideine-2-carboxylate/1-pyrroline-2-carboxylate reductase [NAD(P)H]: FOZ74_12640.
  L-2-Aminoadipate 6-semialdehyde <=> L-2-Aminoadipate (R13037). Catalysed by L-aminoadipate-semialdehyde dehydrogenase: FOZ74_12035.
  [Dihydrolipoyllysine-residue succinyltransferase] S-glutaryldihydrolipoyllysine => Glutaryl-CoA. Glutaryl-CoA + Enzyme N6-(dihydrolipoyl)lysine <=> CoA + [Dihydrolipoyllysine-residue succinyltransferase] S-glutaryldihydrolipoyllysine (R02571, EC 2.3.1.61). Catalysed by 2-oxoglutarate dehydrogenase E2 component (dihydrolipoamide succinyltransferase): odhB (FOZ74_11350).
  Enzyme N6-(dihydrolipoyl)lysine => Enzyme N6-(lipoyl)lysine. Enzyme N6-(dihydrolipoyl)lysine + NAD+ <=> Enzyme N6-(lipoyl)lysine + NADH + H+ (R07618, EC 1.8.1.4). Catalysed by dihydrolipoyl dehydrogenase: lpdA (FOZ74_00045), lpdA (FOZ74_09335), lpdA (FOZ74_11355).
  Delta1-Piperideine-2-carboxylate => L-Pipecolate. L-Pipecolate + NAD+ <=> Delta1-Piperideine-2-carboxylate + NADH + H+ (R02201, EC 1.5.1.1). Catalysed by 1-piperideine-2-carboxylate/1-pyrroline-2-carboxylate reductase [NAD(P)H]: FOZ74_12640.
